Organism: Brucella melitensis bv. 1 16M, genome GCF_000007125.1 (Alphaproteobacteria); 5 of 11 orthologous groups of one pathway present.

- SsnA, Cytosine deaminase (COG0402; EC 3.5.4.1): BME_RS07830 (WP_004682966.1, 434 aa), BME_RS11995 (WP_004682321.1, 454 aa)
  cytosine + H2O + H(+) = uracil + NH4(+)
- Upp, Uracil phosphoribosyltransferase (COG0035; EC 2.4.2.9): BME_RS11335 (WP_002965587.1, 208 aa)
  UMP + diphosphate = 5-phospho-alpha-D-ribose 1-diphosphate + uracil
- NrdB, Ribonucleotide reductase beta subunit (COG0208; EC 1.17.4.1): BME_RS14730 (WP_004681638.1, 329 aa)
  a 2'-deoxyribonucleoside 5'-diphosphate + [thioredoxin]-disulfide + H2O = a ribonucleoside 5'-diphosphate + [thioredoxin]-dithiol
- NrdA, Ribonucleotide reductase alpha subunit (COG0209; EC 1.17.4.1): BME_RS04690 (WP_004683779.1, 1261 aa), BME_RS14735 (WP_002969365.1, 738 aa)
  a 2'-deoxyribonucleoside 5'-diphosphate + [thioredoxin]-disulfide + H2O = a ribonucleoside 5'-diphosphate + [thioredoxin]-dithiol
- URH1, Pyrimidine-specific ribonucleoside hydrolase (COG1957; EC 3.2.2.8): BME_RS10620 (WP_002966573.1, 311 aa)
  a pyrimidine ribonucleoside + H2O = a pyrimidine nucleobase + D-ribose
Not found in this genome: Cdd (COG0295), PyrR (COG2065), Udk (COG0572), DeoA (COG0213), Tdk (COG1435), Udp (COG2820)

Pathway or system: Pyrimidine salvage.
